Rps18
Organism: Rattus norvegicus (translated from human by orthology)
Evidence: text mining, prediction, high-throughput screens or automatic expansion of pathway diagrams; not curated as such by hand
Identifier: P62271
Protein name: Small ribosomal subunit protein uS13

Text-mined or predicted regulation:
- Transcription factors without a cited paper, each regulates transcription of Rps18: A0A8I5ZMQ8 [ENCODE-proximal, PAZAR, DoRothEA confidence D]; A0A8I6ASJ8, A6HTZ6, A6IBW0, A6JL60, A6JNT8, Gtf2b, Taf1, Tbp [ENCODE-proximal]; A6KC47, E2f4, Egr1, Ets1, Foxp1, Mitf, Spi1 [PAZAR, DoRothEA confidence D]; Smad5 [ReMap, DoRothEA confidence D]